# Lipoic acid metabolism - Alkalihalophilus pseudofirmus
KEGG pathway bpf00785
Organism: Alkalihalophilus pseudofirmus (Prokaryotes > Bacteria > Bacilli > Alkalihalophilus)
Derived from the reference map by orthology, which does not show that the pathway is active here.
Class: Metabolism > Metabolism of cofactors and vitamins

Pyruvate oxidation, pyruvate => acetyl-CoA (module M00307, complete in this genome):
Step 1: Pyruvate + Thiamin diphosphate => 2-(alpha-Hydroxyethyl)thiamine diphosphate. Pyruvate + Thiamin diphosphate <=> 2-(alpha-Hydroxyethyl)thiamine diphosphate + CO2 (R00014, EC 1.2.4.1). Catalysed by pyruvate dehydrogenase E1 component subunit alpha: pdhA (BpOF4_01080); pyruvate dehydrogenase E1 component subunit beta: pdhB (BpOF4_01075).
Step 2: 2-(alpha-Hydroxyethyl)thiamine diphosphate + Enzyme N6-(lipoyl)lysine <=> [Dihydrolipoyllysine-residue acetyltransferase] S-acetyldihydrolipoyllysine + Thiamin diphosphate (R03270, EC 1.2.4.1). Catalysed by pyruvate dehydrogenase E1 component subunit alpha: pdhA; pyruvate dehydrogenase E1 component subunit beta: pdhB.
Step 3: [Dihydrolipoyllysine-residue acetyltransferase] S-acetyldihydrolipoyllysine => Acetyl-CoA + Enzyme N6-(dihydrolipoyl)lysine. Acetyl-CoA + Enzyme N6-(dihydrolipoyl)lysine <=> CoA + [Dihydrolipoyllysine-residue acetyltransferase] S-acetyldihydrolipoyllysine (R02569, EC 2.3.1.12). Catalysed by pyruvate dehydrogenase E2 component (dihydrolipoyllysine-residue acetyltransferase): pdhC (BpOF4_01070).
* Alternative to steps 1-3: Pyruvate => Acetyl-CoA. Pyruvate + CoA + NAD+ <=> Acetyl-CoA + CO2 + NADH + H+ (R00209, EC 1.2.1.104). Catalysed by pyruvate dehydrogenase E1 component subunit alpha: pdhA; pyruvate dehydrogenase E1 component subunit beta: pdhB; dihydrolipoyl dehydrogenase: pdhD (BpOF4_01065), bfmBC (BpOF4_01425), pdhD2 (BpOF4_20079); pyruvate dehydrogenase E2 component (dihydrolipoyllysine-residue acetyltransferase): pdhC.
Step 4: Enzyme N6-(dihydrolipoyl)lysine <=> Enzyme N6-(lipoyl)lysine. Enzyme N6-(dihydrolipoyl)lysine + NAD+ <=> Enzyme N6-(lipoyl)lysine + NADH + H+ (R07618, EC 1.8.1.4). Catalysed by dihydrolipoyl dehydrogenase: pdhD, bfmBC, pdhD2.

Glycine cleavage system (module M00621, complete in this genome):
Step 1: Glycine + Lipoylprotein <=> [Protein]-S8-aminomethyldihydrolipoyllysine + CO2 (R03425, EC 1.4.4.2). Catalysed by glycine cleavage system P protein (glycine dehydrogenase) subunit 1: gcvP1 (BpOF4_01670); glycine cleavage system P protein (glycine dehydrogenase) subunit 2: gcvP2 (BpOF4_01665).
Step 2: [Protein]-S8-aminomethyldihydrolipoyllysine + Tetrahydrofolate <=> Dihydrolipoylprotein + 5,10-Methylenetetrahydrofolate + Ammonia (R04125, EC 2.1.2.10). Catalysed by glycine cleavage system T protein (aminomethyltransferase): gcvT (BpOF4_01675).
Step 3: Dihydrolipoylprotein <=> Lipoylprotein. Dihydrolipoylprotein + NAD+ <=> Lipoylprotein + NADH + H+ (R03815, EC 1.8.1.4). Catalysed by dihydrolipoyl dehydrogenase: pdhD, bfmBC, pdhD2.
Step 4: From the substrate of step 2: Glycine + Tetrahydrofolate => Ammonia + 5,10-Methylenetetrahydrofolate. Glycine + Tetrahydrofolate + NAD+ <=> 5,10-Methylenetetrahydrofolate + Ammonia + CO2 + NADH + H+ (R01221, EC 1.4.1.27). Catalysed by glycine cleavage system P protein (glycine dehydrogenase) subunit 1: gcvP1; glycine cleavage system P protein (glycine dehydrogenase) subunit 2: gcvP2; dihydrolipoyl dehydrogenase: pdhD, bfmBC, pdhD2; glycine cleavage system T protein (aminomethyltransferase): gcvT; glycine cleavage system H protein: gcvH (BpOF4_05095).

Lipoic acid biosynthesis, animals and bacteria, octanoyl-ACP => dihydrolipoyl-H => dihydrolipoyl-E2 (module M00883, complete in this genome):
Step 1: Octanoyl-[acp] => [Glycine cleavage system H]-N6-octanoyl-L-lysine. Octanoyl-[acp] + Glycine cleavage system H <=> [Glycine cleavage system H]-N6-octanoyl-L-lysine + Acyl-carrier protein (R12428, EC 2.3.1.181). Catalysed by lipoyl(octanoyl) transferase: yqhM (BpOF4_01655).
Step 2: [Glycine cleavage system H]-N6-octanoyl-L-lysine => Dihydrolipoylprotein. [Glycine cleavage system H]-N6-octanoyl-L-lysine + [Fe-S] cluster scaffold protein carrying a [4Fe-4S]2+ cluster + 2 S-Adenosyl-L-methionine + 2 Reduced [2Fe-2S] ferredoxin + 8 H+ <=> Dihydrolipoylprotein + [Fe-S] cluster scaffold protein + 2 Hydrogen sulfide + 4 Fe2+ + 2 L-Methionine + 2 5'-Deoxyadenosine + 2 Oxidized [2Fe-2S] ferredoxin (R12424, EC 2.8.1.8). Catalysed by lipoyl synthase: BpOF4_04970.
Step 3: Dihydrolipoylprotein => Enzyme N6-(dihydrolipoyl)lysine. Dihydrolipoylprotein + Lipoyl-carrier protein E2 <=> Glycine cleavage system H + Enzyme N6-(dihydrolipoyl)lysine (R12432, EC 2.3.1.204). Catalysed by lipoyl-[GcvH]:protein N-lipoyltransferase: BpOF4_07200.

Further reactions:
* [Lipoyl-carrier protein E2]-N6-octanoyl-L-lysine => Enzyme N6-(dihydrolipoyl)lysine. [Lipoyl-carrier protein E2]-N6-octanoyl-L-lysine + [Fe-S] cluster scaffold protein carrying a [4Fe-4S]2+ cluster + 2 S-Adenosyl-L-methionine + 2 Reduced [2Fe-2S] ferredoxin + 8 H+ <=> Enzyme N6-(dihydrolipoyl)lysine + [Fe-S] cluster scaffold protein + 2 Hydrogen sulfide + 4 Fe2+ + 2 L-Methionine + 2 5'-Deoxyadenosine + 2 Oxidized [2Fe-2S] ferredoxin (R12423, EC 2.8.1.8). Catalysed by lipoyl synthase: BpOF4_04970.
* Links Enzyme N6-(dihydrolipoyl)lysine + 2-Methylpropanoyl-CoA and [Dihydrolipoyllysine-residue (2-methylpropanoyl)transferase] S-(2-methylpropanoyl)dihydrolipoyllysine. 2-Methylpropanoyl-CoA + Enzyme N6-(dihydrolipoyl)lysine <=> CoA + [Dihydrolipoyllysine-residue (2-methylpropanoyl)transferase] S-(2-methylpropanoyl)dihydrolipoyllysine (R02662, EC 2.3.1.168). Catalysed by 2-oxoisovalerate dehydrogenase E2 component (dihydrolipoyl transacylase): bfmBB (BpOF4_01410).
* Links Enzyme N6-(dihydrolipoyl)lysine + (S)-2-Methylbutanoyl-CoA and [Dihydrolipoyllysine-residue (2-methylpropanoyl)transferase] S-(2-methylbutanoyl)dihydrolipoyllysine. (S)-2-Methylbutanoyl-CoA + Enzyme N6-(dihydrolipoyl)lysine <=> CoA + [Dihydrolipoyllysine-residue (2-methylpropanoyl)transferase] S-(2-methylbutanoyl)dihydrolipoyllysine (R03174, EC 2.3.1.168). Catalysed by 2-oxoisovalerate dehydrogenase E2 component (dihydrolipoyl transacylase): bfmBB.
* Links Enzyme N6-(dihydrolipoyl)lysine + 3-Methylbutanoyl-CoA and [Dihydrolipoyllysine-residue (2-methylpropanoyl)transferase] S-(3-methylbutanoyl)dihydrolipoyllysine. 3-Methylbutanoyl-CoA + Enzyme N6-(dihydrolipoyl)lysine <=> CoA + [Dihydrolipoyllysine-residue (2-methylpropanoyl)transferase] S-(3-methylbutanoyl)dihydrolipoyllysine (R04097, EC 2.3.1.168). Catalysed by 2-oxoisovalerate dehydrogenase E2 component (dihydrolipoyl transacylase): bfmBB.
* 2-Oxoglutarate + Thiamin diphosphate => 3-Carboxy-1-hydroxypropyl-ThPP. 2-Oxoglutarate + Thiamin diphosphate <=> 3-Carboxy-1-hydroxypropyl-ThPP + CO2 (R00621, EC 1.2.4.2). Catalysed by 2-oxoglutarate dehydrogenase E1 component: odhA (BpOF4_18925).
* 3-Carboxy-1-hydroxypropyl-ThPP + Enzyme N6-(lipoyl)lysine <=> [Dihydrolipoyllysine-residue succinyltransferase] S-succinyldihydrolipoyllysine + Thiamin diphosphate (R03316, EC 1.2.4.2). Catalysed by 2-oxoglutarate dehydrogenase E1 component: odhA.
* Links Thiamin diphosphate + 3-Methyl-2-oxobutanoic acid and 2-Methyl-1-hydroxypropyl-ThPP. 3-Methyl-2-oxobutanoic acid + Thiamin diphosphate <=> 2-Methyl-1-hydroxypropyl-ThPP + CO2 (R07599, EC 1.2.4.4). Catalysed by 2-oxoisovalerate dehydrogenase E1 component subunit alpha: bfmBAA (BpOF4_01420); 2-oxoisovalerate dehydrogenase E1 component subunit beta: bfmBAB (BpOF4_01415).
* Links 2-Methyl-1-hydroxypropyl-ThPP + Enzyme N6-(lipoyl)lysine and Thiamin diphosphate + [Dihydrolipoyllysine-residue (2-methylpropanoyl)transferase] S-(2-methylpropanoyl)dihydrolipoyllysine. 2-Methyl-1-hydroxypropyl-ThPP + Enzyme N6-(lipoyl)lysine <=> [Dihydrolipoyllysine-residue (2-methylpropanoyl)transferase] S-(2-methylpropanoyl)dihydrolipoyllysine + Thiamin diphosphate (R07600, EC 1.2.4.4). Catalysed by 2-oxoisovalerate dehydrogenase E1 component subunit alpha: bfmBAA; 2-oxoisovalerate dehydrogenase E1 component subunit beta: bfmBAB.
* Links Thiamin diphosphate + 4-Methyl-2-oxopentanoate and 3-Methyl-1-hydroxybutyl-ThPP. 4-Methyl-2-oxopentanoate + Thiamin diphosphate <=> 3-Methyl-1-hydroxybutyl-ThPP + CO2 (R07601, EC 1.2.4.4). Catalysed by 2-oxoisovalerate dehydrogenase E1 component subunit alpha: bfmBAA; 2-oxoisovalerate dehydrogenase E1 component subunit beta: bfmBAB.
* Links 3-Methyl-1-hydroxybutyl-ThPP + Enzyme N6-(lipoyl)lysine and Thiamin diphosphate + [Dihydrolipoyllysine-residue (2-methylpropanoyl)transferase] S-(3-methylbutanoyl)dihydrolipoyllysine. 3-Methyl-1-hydroxybutyl-ThPP + Enzyme N6-(lipoyl)lysine <=> [Dihydrolipoyllysine-residue (2-methylpropanoyl)transferase] S-(3-methylbutanoyl)dihydrolipoyllysine + Thiamin diphosphate (R07602, EC 1.2.4.4). Catalysed by 2-oxoisovalerate dehydrogenase E1 component subunit alpha: bfmBAA; 2-oxoisovalerate dehydrogenase E1 component subunit beta: bfmBAB.
* Links Thiamin diphosphate + (S)-3-Methyl-2-oxopentanoic acid and 2-Methyl-1-hydroxybutyl-ThPP. (S)-3-Methyl-2-oxopentanoic acid + Thiamin diphosphate <=> 2-Methyl-1-hydroxybutyl-ThPP + CO2 (R07603, EC 1.2.4.4). Catalysed by 2-oxoisovalerate dehydrogenase E1 component subunit alpha: bfmBAA; 2-oxoisovalerate dehydrogenase E1 component subunit beta: bfmBAB.
* Links 2-Methyl-1-hydroxybutyl-ThPP + Enzyme N6-(lipoyl)lysine and Thiamin diphosphate + [Dihydrolipoyllysine-residue (2-methylpropanoyl)transferase] S-(2-methylbutanoyl)dihydrolipoyllysine. 2-Methyl-1-hydroxybutyl-ThPP + Enzyme N6-(lipoyl)lysine <=> [Dihydrolipoyllysine-residue (2-methylpropanoyl)transferase] S-(2-methylbutanoyl)dihydrolipoyllysine + Thiamin diphosphate (R07604, EC 1.2.4.4). Catalysed by 2-oxoisovalerate dehydrogenase E1 component subunit alpha: bfmBAA; 2-oxoisovalerate dehydrogenase E1 component subunit beta: bfmBAB.
* [Dihydrolipoyllysine-residue succinyltransferase] S-glutaryldihydrolipoyllysine => Enzyme N6-(dihydrolipoyl)lysine + Glutaryl-CoA. Glutaryl-CoA + Enzyme N6-(dihydrolipoyl)lysine <=> CoA + [Dihydrolipoyllysine-residue succinyltransferase] S-glutaryldihydrolipoyllysine (R02571, EC 2.3.1.61). Catalysed by 2-oxoglutarate dehydrogenase E2 component (dihydrolipoamide succinyltransferase): odhB (BpOF4_18920).
* [Dihydrolipoyllysine-residue succinyltransferase] S-succinyldihydrolipoyllysine => Succinyl-CoA + Enzyme N6-(dihydrolipoyl)lysine. Succinyl-CoA + Enzyme N6-(dihydrolipoyl)lysine <=> CoA + [Dihydrolipoyllysine-residue succinyltransferase] S-succinyldihydrolipoyllysine (R02570, EC 2.3.1.61). Catalysed by 2-oxoglutarate dehydrogenase E2 component (dihydrolipoamide succinyltransferase): odhB.
* (R)-Lipoate => Lipoyl-AMP. ATP + (R)-Lipoate <=> Diphosphate + Lipoyl-AMP (R07770, EC 6.3.1.20). Catalysed by lipoate---protein ligase: BpOF4_12910.
* Octanoic acid => [Lipoyl-carrier protein E2]-N6-octanoyl-L-lysine. ATP + Octanoic acid + Lipoyl-carrier protein E2 <=> [Lipoyl-carrier protein E2]-N6-octanoyl-L-lysine + AMP + Diphosphate (R12429, EC 6.3.1.20). Catalysed by lipoate---protein ligase: BpOF4_12910.
* (R)-Lipoate => Lipoylprotein. ATP + (R)-Lipoate + Glycine cleavage system H <=> Lipoylprotein + AMP + Diphosphate (R12433, EC 6.3.1.20). Catalysed by lipoate---protein ligase: BpOF4_12910.
* Dihydrolipoate => Dihydrolipoyl-AMP. ATP + Dihydrolipoate <=> Dihydrolipoyl-AMP + Diphosphate (R12434). Catalysed by lipoate---protein ligase: BpOF4_12910.
* (R)-Lipoate => Enzyme N6-(lipoyl)lysine. ATP + (R)-Lipoate + Lipoyl-carrier protein E2 <=> Enzyme N6-(lipoyl)lysine + AMP + Diphosphate (R12449, EC 6.3.1.20). Catalysed by lipoate---protein ligase: BpOF4_12910.

Modules complete in this genome:
* Glycine cleavage system (M00621)
* Pyruvate oxidation, pyruvate => acetyl-CoA (M00307)
* Lipoic acid biosynthesis, animals and bacteria, octanoyl-ACP => dihydrolipoyl-H => dihydrolipoyl-E2 (M00883)
